Organism: Duganella flavida. Proteins placed by automatic annotation (unreviewed entries).

Sub-pathway: UDP from UMP (UMPK route)
Step 1 of 1: UMP kinase (EC 2.7.4.22). Genes: pyrH (GTP46_07865, A0A6L8K8P0)
  UMP + ATP = UDP + ADP [RHEA:24400]

Sub-pathway: CTP from UDP
Step 2 of 2: CTP synthase (glutamine hydrolyzing) (EC 6.3.4.2). Genes: pyrG (GTP46_21290, A0A6L8KEN4)
  UTP + L-glutamine + ATP + H2O = CTP + L-glutamate + ADP + phosphate + 2 H(+) [RHEA:26426]
  L-glutamine + H2O = L-glutamate + NH4(+) [RHEA:15889]
  UTP + NH4(+) + ATP = CTP + ADP + phosphate + 2 H(+) [RHEA:16597]

Pathway: CTP biosynthesis via de novo pathway (pyrimidine metabolism) in Duganella flavida.
